Organism: Nitrospirillum amazonense. Proteins placed by automatic annotation (unreviewed entries).

Member: anhydro-N-acetylmuramic acid kinase (EC 2.7.1.170). Genes: anmK (FBZ88_11410, A0A560FN91), anmK (FBZ90_12811, A0A560GJF7), anmK (FBZ90_106286, A0A560HAP6)
  1,6-anhydro-N-acetyl-beta-muramate + ATP + H2O = N-acetyl-D-muramate 6-phosphate + ADP + H(+) [RHEA:24952]

Pathway: 1,6-anhydro-N-acetylmuramate degradation (amino-sugar metabolism) in Nitrospirillum amazonense.
